Hexose metabolism in Rhodocytophaga rosea

Class: Carbohydrate metabolism. Proteins placed by automatic annotation (unreviewed entries).

Member: aldose 1-epimerase (EC 5.1.3.3). Genes: GXP67_13935 (A0A6C0GIW3), GXP67_21480 (A0A6C0GVC2)
  alpha-D-glucose = beta-D-glucose [RHEA:10264]
